Organism: Parenemella sanctibonifatiensis. Proteins placed by automatic annotation (unreviewed entries).

Sub-pathway: CDP-diacylglycerol from sn-glycerol 3-phosphate
Step 3 of 3: phosphatidate cytidylyltransferase (EC 2.7.7.41). Genes: CGZ91_10480 (A0A255EEI1)
  a 1,2-diacyl-sn-glycero-3-phosphate + CTP + H(+) = a CDP-1,2-diacyl-sn-glycerol + diphosphate [RHEA:16229]

Pathway: CDP-diacylglycerol biosynthesis (phospholipid metabolism) in Parenemella sanctibonifatiensis.
